Guanine degradation in Hyaloperonospora arabidopsidis Emoy2

Class: Purine metabolism. Proteins placed by automatic annotation (unreviewed entries).

Sub-pathway: xanthine from guanine
Step 1 of 1: guanine deaminase (EC 3.5.4.3). Genes: HpaG812087 (M4BZR3)
  guanine + H2O + H(+) = xanthine + NH4(+) [RHEA:14665]
